Organism: Bacteroides caecimuris. Proteins placed by automatic annotation (unreviewed entries).

Member: thymidylate synthase (EC 2.1.1.45). Genes: thyA (A4V03_13365, A0A1C7H0N7)
  dUMP + (6R)-5,10-methylene-5,6,7,8-tetrahydrofolate = 7,8-dihydrofolate + dTMP [RHEA:12104]

Pathway: dTTP biosynthesis (pyrimidine metabolism) in Bacteroides caecimuris.
